# Flagellar assembly - Paenibacillus bovis
KEGG pathway pbv02040
Organism: Paenibacillus bovis (Prokaryotes > Bacteria > Bacilli > Paenibacillus)
Genes are placed on KEGG's reference pathway by orthology. The organism may not use every step.
Class: Cellular Processes > Cell motility

## Genes
* AR543_11210: flagellar hook-basal body complex protein FliE [K02408]
* AR543_11215: flagellar M-ring protein FliF [K02409]
* AR543_11220: flagellar motor switch protein FliG [K02410]
* AR543_11225: flagellar assembly protein FliH [K02411]
* AR543_11230: flagellar protein export ATPase FliI [K02412; EC 7.4.2.8]
* AR543_11235: flagellar export protein FliJ [K02413]
* AR543_11245: hypothetical protein [K02414]
* AR543_11270: hypothetical protein [K02415]
* AR543_11275: flagellar motor switch protein FliM [K02416]
* AR543_11280: flagellar motor switch phosphatase FliY [K02417]
* AR543_11290: flagellar protein [K02418]
* AR543_11295: flagellar biosynthetic protein FliP [K02419]
* AR543_11300: EscS/YscS/HrcS family type III secretion system export apparatus protein [K02420]
* AR543_11305: flagellar biosynthetic protein FliR [K02421]
* AR543_11315: flagellar biosynthesis protein FlhA [K02400]
* AR543_11310: flagellar biosynthesis protein FlhB [K02401]
* AR543_11200: flagellar basal-body rod protein FlgB [K02387]
* AR543_11205: flagellar basal body rod protein FlgC [K02388]
* AR543_11250: hypothetical protein [K02389]
* AR543_11260: flagellar basal-body rod protein FlgF [K02390]
* AR543_22625: flagellar basal body rod protein [K02391]
* AR543_22620: hypothetical protein [K02392]
* AR543_22525: flagellar hook-associated protein FlgK [K02396]
* AR543_22520: flagellar biosynthesis protein FlgL [K02397]
* AR543_22485: flagellin [K02406]
* AR543_22490: flagellin [K02406]
* AR543_22495: flagellin [K02406]
* AR543_22500: flagellin [K02406]
* AR543_22465: hypothetical protein [K02407]
* AR543_22460: flagellar export chaperone FliS [K02422]
* AR543_03270: flagellar motor protein MotA [K02556]
* AR543_22320: flagellar motor protein MotA [K02556]
* AR543_03265: flagellar motor protein MotB [K02557]
* AR543_22325: flagellar motor protein [K02557]
* AR543_22535: flagellar biosynthesis anti-sigma factor FlgM [K02398]
* AR543_19200: amino acid ABC transporter substrate-binding protein [K02424]
* AR543_18055: RNA polymerase sigma factor RpoD [K03086]
* AR543_11360: RNA polymerase subunit sigma [K02405]
